Pathway: Cyanoamino acid metabolism - Gymnodinialimonas sp. 57CJ19
KEGG pathway gyj00460
Organism: Gymnodinialimonas sp. 57CJ19 (Prokaryotes > Bacteria > Alphaproteobacteria > Gymnodinialimonas)
Derived from the reference map by orthology, which does not show that the pathway is active here.
Class: Metabolism > Metabolism of other amino acids

[Reactions]
- 3-Cyano-L-alanine => gamma-Glutamyl-beta-cyanoalanine. 3-Cyano-L-alanine + L-Glutamate <=> gamma-Glutamyl-beta-cyanoalanine + H2O (R03970, EC 2.3.2.2). Catalysed by gamma-glutamyltranspeptidase / glutathione hydrolase: AADW23_02665.
- 3-Aminopropiononitrile => gamma-Glutamyl-beta-aminopropiononitrile. 3-Aminopropiononitrile + L-Glutamate <=> gamma-Glutamyl-beta-aminopropiononitrile + H2O (R03971, EC 2.3.2.2). Catalysed by gamma-glutamyltranspeptidase / glutathione hydrolase: AADW23_02665.
- Dhurrin => (S)-4-Hydroxymandelonitrile. Dhurrin + H2O <=> (S)-4-Hydroxymandelonitrile + beta-D-Glucose (R10035, EC 3.2.1.21). Catalysed by beta-glucosidase: AADW23_15080.
- Glycine <=> L-Serine. 5,10-Methylenetetrahydrofolate + Glycine + H2O <=> Tetrahydrofolate + L-Serine (R00945, EC 2.1.2.1). Catalysed by glycine hydroxymethyltransferase: glyA (AADW23_09910), glyA (AADW23_12435).
- Prunasin => Mandelonitrile. Prunasin + H2O <=> Mandelonitrile + D-Glucose (R02558, EC 3.2.1.21). Catalysed by beta-glucosidase: AADW23_15080.
- Amygdalin => Prunasin. Prunasin + D-Glucose <=> Amygdalin + H2O (R02985, EC 3.2.1.21). Catalysed by beta-glucosidase: AADW23_15080.
- Lotaustralin => (2R)-2-Hydroxy-2-methylbutanenitrile. Lotaustralin + H2O <=> (2R)-2-Hydroxy-2-methylbutanenitrile + beta-D-Glucose (R10039, EC 3.2.1.21). Catalysed by beta-glucosidase: AADW23_15080.
- Linamarin => Acetone cyanohydrin. Linamarin + H2O <=> Acetone cyanohydrin + beta-D-Glucose (R10040, EC 3.2.1.21). Catalysed by beta-glucosidase: AADW23_15080.
